2315729.3 (emmamglass/ProbioticsAndWomensHealth): Phosphonate and phosphinate metabolism
Organism: Paenibacillus ottowii
3 reactions and 3 genes.
The model file names no subsystems; reactions are grouped by the subsystem or pathway that their identifiers have in BiGG, VMH, KEGG or MetaCyc, so a group may be only a fragment of its pathway.
Identifiers like vcy:IX92_06020 are KEGG genes, often of other species, which seem to stand in for this genome's matching genes.

1. acetyl-CoA:demethylphosphinothricin N-acetyltransferase, EC 2.3.1.-, 2.3.1.183
   Demethylphosphinothricin + Acetyl-CoA <-> N-Adpt + CoA + H+  (cytosol)
   Genes: vcy:IX92_06020

2. N-acetyldemethylphosphinothricin:L-alanine:L-alanine ligase(AMP-forming)
   N-Adpt + H2O + 3 ATP + 2 L-Alanine <-> N-Acetyldemethylphosphinothricin tripeptide + 3 PPi + 3 AMP + 6 H+  (cytosol)
   Genes: ag:CAJ14039

3. 2-Phosphonoacetaldehyde phosphonohydrolase, EC 3.11.1.1
   Phosphonoacetaldehyde + H2O -> Phosphate + H+ + Acetaldehyde  (cytosol)
   Genes: ppoy:RE92_09240